# Cell wall organisation > cell wall proteins > expansin activities > alpha-class expansin

Organism: Fragaria vesca
Source: MapMan bin assignment (PLAZA 5.0)

Genes assigned to this bin (28):
FvH4_6g13610, FvH4_7g22700, FvH4_7g25860, FvH4_1g27740, FvH4_6g48210, FvH4_3g40360, FvH4_2g17030, FvH4_1g26140, FvH4_6g47032, FvH4_6g47031, FvH4_5g17040, FvH4_6g47033, FvH4_6g16911, FvH4_3g36410, FvH4_2g38040, FvH4_1g27660, FvH4_6g47930, FvH4_5g14760, FvH4_6g16920, FvH4_3g45970, FvH4_6g47030, FvH4_4g31140, FvH4_3g20110, FvH4_6g16910, FvH4_6g33460,
FvH4_6g10010, FvH4_3g34000, FvH4_3g13760

Identifier: 21.4.2.1
Parent bin: Cell wall organisation > cell wall proteins > expansin activities
